Organism: Weissella viridescens. Proteins placed by automatic annotation (unreviewed entries).

Member: thymidylate synthase (EC 2.1.1.45). Genes: thyA (IV50_GL001485, A0A0R2H6L6)
  dUMP + (6R)-5,10-methylene-5,6,7,8-tetrahydrofolate = 7,8-dihydrofolate + dTMP [RHEA:12104]

Pathway: dTTP biosynthesis (pyrimidine metabolism) in Weissella viridescens.
